One subsystem of EMBL GEMs Nocardia jejuensis NBRC 103114, a genome-scale metabolic model of Nocardia jejuensis NBRC 103114: 8 reactions and 2 genes.
The model file names no subsystems; reactions are grouped by the subsystem or pathway that their identifiers have in BiGG, VMH, KEGG or MetaCyc, so a group may be only a fragment of its pathway.

1. FMN dependent monooxygenase  ethanesulfonate
   O2 + Ethanesulfonate + Flavin mononucleotide reduced -> Acetaldehyde + FMN + H+ + H2O + Sulfite  (cytosol)
   Genes: WP_067699694.1

2. Sulfite reductase  NADPH2, EC 1.8.1.2
   4 H+ + 3 NADPH + Sulfite -> 3 H2O + Hydrogen sulfide + 3 NADP+  (cytosol)
   Genes: WP_084479139.1

3. FmnRD dependent monooxygenase  methanesulfonate
   Methanesulfonate + O2 + Flavin mononucleotide reduced -> Formaldehyde + FMN + H+ + H2O + Sulfite  (cytosol)
   Genes: WP_067699694.1

4. FMN dependent monooxygenase  butanesulfonate
   O2 + Butanesulfonate + Flavin mononucleotide reduced -> Butanal + FMN + H+ + H2O + Sulfite  (cytosol)
   Genes: WP_067699694.1

5. FMN dependent monooxygenase  hexanesulfonate
   O2 + Flavin mononucleotide reduced + Hexanesulfonate -> FMN + H+ + H2O + Sulfite + Hexanal  (cytosol)
   Genes: WP_067699694.1

6. FMN dependent monooxygenase  taurine
   O2 + Taurine + Flavin mononucleotide reduced -> FMN + H+ + H2O + Sulfite + Aminoacetaldehyde  (cytosol)
   Genes: WP_067699694.1

7. FMN dependent monooxygenase  sulfoacetate
   O2 + Flavin mononucleotide reduced + Sulfoacetate -> FMN + Glyoxylate + H+ + H2O + Sulfite  (cytosol)
   Genes: WP_067699694.1

8. FMN dependent monooxygenase  isethionate
   O2 + Flavin mononucleotide reduced + Isethionate -> FMN + Glycolaldehyde + H+ + H2O + Sulfite  (cytosol)
   Genes: WP_067699694.1

Genes: WP_067699694.1, WP_084479139.1

Subsystem: Phosphate and sulfur